UDP-alpha-D-xylose biosynthesis in Granulicella rosea

Class: Nucleotide-sugar biosynthesis. Proteins placed by automatic annotation (unreviewed entries).

Other members. Genes: SAMN05421770_10918 (A0A239M0J9)
